A KEGG organism pathway
Organism: Vreelandella neptunia ATCC BAA-805 (Prokaryotes > Bacteria > other Gammaproteobacteria > Vreelandella)
Projected from a reference pathway through KEGG orthologs, so not all of it need apply to this organism.

[Genes]
SR894_09805: AMP-binding protein [K01897; EC 6.2.1.3]
SR894_12565: AMP-binding protein [K01897; EC 6.2.1.3]
nudC (SR894_09935): NAD(+) diphosphatase [K03426; EC 3.6.1.22]
SR894_17915: malonyl-CoA decarboxylase [K01578; EC 4.1.1.9]
SR894_05590: NADP-dependent isocitrate dehydrogenase [K00031; EC 1.1.1.42]
SR894_07975: hydroxymethylglutaryl-CoA lyase [K01640; EC 4.1.3.4]
SR894_17740: hydroxymethylglutaryl-CoA lyase [K01640; EC 4.1.3.4]
SR894_05310: catalase [K03781; EC 1.11.1.6]
sodC (SR894_02340): superoxide dismutase [Cu-Zn] SodC [K04565; EC 1.15.1.1]
SR894_07750: superoxide dismutase [K04564; EC 1.15.1.1]

Name of this pathway: Peroxisome - Vreelandella neptunia ATCC BAA-805
KEGG pathway hnp04146
Class: Cellular Processes > Transport and catabolism

Peroxisomes are essential organelles that play a key role in redox signalling and lipid homeostasis. They contribute to many crucial metabolic processes such as fatty acid oxidation, biosynthesis of ether lipids and free radical detoxification. The biogenesis of peroxisomes starts with the early peroxins PEX3, PEX16 and PEX19 and proceeds via several steps. The import of membrane proteins into peroxisomes needs PEX19 for recognition, targeting and insertion via docking at PEX3. Matrix proteins in the cytosol are recognized by peroxisomal targeting signals (PTS) and transported to the docking complex at the peroxisomal membrane. Peroxisomes' deficiencies lead to severe and often fatal inherited peroxisomal disorders (PD). PDs are usually classified in two groups. The first group is disorders of peroxisome biogenesis which include Zellweger syndrome, and the second group is single peroxisomal enzyme deficiencies.
